Glycerophospholipid metabolism in Oribacterium asaccharolyticum ACB7

Class: Membrane lipid metabolism. Proteins placed by automatic annotation (unreviewed entries).

Member: glycerol-3-phosphate dehydrogenase [NAD(P)(+)] (EC 1.1.1.94); glycerol-3-phosphate dehydrogenase (NAD(+)) (EC 1.1.1.8). Genes: gpsA (HMPREF9624_00333, G9WUK8)
  sn-glycerol 3-phosphate + NAD(+) = dihydroxyacetone phosphate + NADH + H(+) [RHEA:11092]
  sn-glycerol 3-phosphate + NADP(+) = dihydroxyacetone phosphate + NADPH + H(+) [RHEA:11096]
